# Cytoskeleton organisation > microfilament network > actin polymerisation > actin capping protein heterodimer > component beta

Organism: Asparagus officinalis
Source: MapMan bin assignment (PLAZA 5.0)

Genes assigned to this bin (1):
- evm.TU.AsparagusV1_07.3505.V1.1

Identifier: 20.2.2.7.2
Parent bin: Cytoskeleton organisation > microfilament network > actin polymerisation > actin capping protein heterodimer
